Tricarboxylic acid cycle in Pedobacter endophyticus

Class: Carbohydrate metabolism. Proteins placed by automatic annotation (unreviewed entries).

Sub-pathway: (S)-malate from fumarate
Step 1 of 1: fumarate hydratase (EC 4.2.1.2). Genes: fumC (IZT61_14635, A0A7U3Q4B2)
  (S)-malate = fumarate + H2O [RHEA:12460]

Sub-pathway: oxaloacetate from (S)-malate (quinone route)
Step 1 of 1: malate dehydrogenase (quinone) (EC 1.1.5.4). Genes: mqo (IZT61_09605, A0A7S9L3H3)
  (S)-malate + a quinone = a quinol + oxaloacetate [RHEA:46012]

Sub-pathway: isocitrate from oxaloacetate
Step 1 of 2: citrate synthase (unknown stereospecificity) (EC 2.3.3.16); citrate (Si)-synthase (EC 2.3.3.1). Genes: IZT61_03220 (A0A7S9L0R9)
  oxaloacetate + acetyl-CoA + H2O = citrate + CoA + H(+) [RHEA:16845]
Step 2 of 2: aconitate hydratase (EC 4.2.1.3). Genes: IZT61_18655 (A0A7S9KYA5)
  citrate = D-threo-isocitrate [RHEA:10336]

Sub-pathway: succinate from succinyl-CoA (ligase route)
Step 1 of 1: succinate--CoA ligase (ADP-forming) (EC 6.2.1.5); succinate--CoA ligase (GDP-forming) (EC 6.2.1.4). Genes: sucC (IZT61_20570, A0A7S9KYW9), sucD (IZT61_07715, A0A7S9Q0T9)
  succinate + ATP + CoA = succinyl-CoA + ADP + phosphate [RHEA:17661]
  GTP + succinate + CoA = succinyl-CoA + GDP + phosphate [RHEA:22120]
